Malonyl-CoA biosynthesis in Chryseobacterium piperi

Class: Lipid metabolism. Proteins placed by automatic annotation (unreviewed entries).

Sub-pathway: malonyl-CoA from acetyl-CoA
Step 1 of 1: biotin carboxylase (EC 6.3.4.14). Genes: IQ37_01500 (A0A086BLR3)
  N(6)-biotinyl-L-lysyl-[protein] + hydrogencarbonate + ATP = N(6)-carboxybiotinyl-L-lysyl-[protein] + ADP + phosphate + H(+) [RHEA:13501]
Step 1 of 1: acetyl-CoA carboxytransferase (EC 2.1.3.15). Genes: accD (IQ37_10475, A0A086BFC3), accA (IQ37_01435, A0A086BLQ0)
  N(6)-carboxybiotinyl-L-lysyl-[protein] + acetyl-CoA = N(6)-biotinyl-L-lysyl-[protein] + malonyl-CoA [RHEA:54728]
